Protein lipoylation via endogenous pathway in Ramlibacter agri

Class: Protein modification. Proteins placed by automatic annotation (unreviewed entries).

Sub-pathway: protein N(6)-(lipoyl)lysine from octanoyl-[acyl-carrier-protein]
Step 1 of 2: lipoyl(octanoyl) transferase (EC 2.3.1.181). Genes: lipB (HHL11_33280, A0A848HC77)
  octanoyl-[ACP] + L-lysyl-[protein] = N(6)-octanoyl-L-lysyl-[protein] + holo-[ACP] + H(+) [RHEA:17665]
Step 2 of 2: lipoyl synthase (EC 2.8.1.8). Genes: lipA (HHL11_33285, A0A848HE45)
  [[Fe-S] cluster scaffold protein carrying a second [4Fe-4S](2+) cluster] + N(6)-octanoyl-L-lysyl-[protein] + 2 oxidized [2Fe-2S]-[ferredoxin] + 2 S-adenosyl-L-methionine + 4 H(+) = [[Fe-S] cluster scaffold protein] + N(6)-[(R)-dihydrolipoyl]-L-lysyl-[protein] + 4 Fe(3+) + 2 hydrogen sulfide + 2 5'-deoxyadenosine + 2 L-methionine + 2 reduced [2Fe-2S]-[ferredoxin] [RHEA:16585]
